# Galactose metabolism - Agrobacterium fabrum
KEGG pathway atu00052
Organism: Agrobacterium fabrum (Prokaryotes > Bacteria > Alphaproteobacteria > Agrobacterium)
Projected from a reference pathway through KEGG orthologs, so not all of it need apply to this organism.
Class: Metabolism > Carbohydrate metabolism

UDP-Galf biosynthesis, UDP-Glc => UDP-Galf (module M01004, complete in this genome)
(1) UDP-glucose <=> UDP-alpha-D-galactose (R00291, EC 5.1.3.2). Catalysed by UDP-glucose 4-epimerase: galE (Atu0530), galE_exoB (Atu4166), galE (Atu5463).
(2) UDP-alpha-D-galactose <=> UDP-alpha-D-galactofuranose (R00505, EC 5.4.99.9). Catalysed by UDP-galactopyranose mutase: glf (Atu3975).

Further reactions
* D-Galactose <=> alpha-D-Galactose (R10619, EC 5.1.3.3). Catalysed by aldose 1-epimerase: Atu2719, Atu4083, Atu4197.
* 2-Dehydro-3-deoxy-D-galactonate => 2-Dehydro-3-deoxy-6-phospho-D-galactonate. ATP + 2-Dehydro-3-deoxy-D-galactonate <=> ADP + 2-Dehydro-3-deoxy-6-phospho-D-galactonate (R03387, EC 2.7.1.58). Catalysed by 2-dehydro-3-deoxygalactonokinase: dgoK (Atu0704).
* 2-Dehydro-3-deoxy-6-phospho-D-galactonate => D-Glyceraldehyde 3-phosphate. 2-Dehydro-3-deoxy-6-phospho-D-galactonate <=> Pyruvate + D-Glyceraldehyde 3-phosphate (R01064, EC 4.1.2.21). Catalysed by 2-dehydro-3-deoxyphosphogalactonate aldolase: kdgA (Atu0703).
* Galactitol => D-Tagatose. Galactitol + NAD+ <=> D-Tagatose + NADH + H+ (R02928, EC 1.1.1.16). Catalysed by galactitol 2-dehydrogenase / sorbitol dehydrogenase: Atu3164.
* D-Tagatose <=> D-Tagatose 6-phosphate. ATP + D-Tagatose <=> ADP + D-Tagatose 6-phosphate (R02927, EC 2.7.1.101). Catalysed by tagatose kinase: scrK (Atu3166).
* D-Tagatose 6-phosphate <=> D-Fructose 6-phosphate (R11623, EC 5.1.3.40). Catalysed by D-tagatose 6-phosphate 4-epimerase: agaZ (Atu3167).
* D-Galactose => D-Galactono-1,4-lactone. D-Galactose + NAD+ <=> D-Galactono-1,4-lactone + NADH + H+ (R01094, EC 1.1.1.48). Catalysed by D-galactose 1-dehydrogenase: Atu1113; galactose dehydrogenase: fabG (Atu0705).
* D-Galactose => D-Galactono-1,4-lactone. D-Galactose + NADP+ <=> D-Galactono-1,4-lactone + NADPH + H+ (R01097, EC 1.1.1.120, 1.1.1.48). Catalysed by D-galactose 1-dehydrogenase: Atu1113; galactose dehydrogenase: fabG.
* alpha-D-Glucose <=> alpha-D-Glucose 6-phosphate. ATP + alpha-D-Glucose <=> ADP + alpha-D-Glucose 6-phosphate (R01786, EC 2.7.1.2). Catalysed by glucokinase: glk (Atu0184).
* alpha-D-Galactosyl-(1->3)-1D-myo-inositol <=> D-Galactose + myo-Inositol. alpha-D-Galactosyl-(1->3)-1D-myo-inositol + H2O <=> myo-Inositol + D-Galactose (R01194, EC 3.2.1.22). Catalysed by alpha-galactosidase: melA (Atu4665), melA (Atu4660).
* Raffinose => Sucrose. Raffinose + H2O <=> D-Galactose + Sucrose (R01103, EC 3.2.1.22). Catalysed by alpha-galactosidase: melA.
* Sucrose => D-Glucose + D-Fructose. Sucrose + H2O <=> D-Fructose + D-Glucose (R00801, EC 3.2.1.20, 3.2.1.26). Catalysed by alpha-glucosidase: aglA (Atu0594), aglA (Atu2295); beta-fructofuranosidase: cscA (Atu0944).
* Raffinose => Melibiose. Raffinose + H2O <=> Melibiose + D-Fructose (R02410, EC 3.2.1.26). Catalysed by beta-fructofuranosidase: cscA.
* Melibiose => D-Galactose + D-Glucose. Melibiose + H2O <=> D-Galactose + D-Glucose (R01101, EC 3.2.1.22). Catalysed by alpha-galactosidase: melA.
* Stachyose => D-Galactose + Raffinose. Stachyose + H2O <=> Raffinose + D-Galactose (R03634, EC 3.2.1.22). Catalysed by alpha-galactosidase: melA.
* Stachyose => D-Gal alpha 1->6D-Gal alpha 1->6D-Glucose. Stachyose + H2O <=> D-Gal alpha 1->6D-Gal alpha 1->6D-Glucose + D-Fructose (R03635, EC 3.2.1.26). Catalysed by beta-fructofuranosidase: cscA.
* D-Gal alpha 1->6D-Gal alpha 1->6D-Glucose => Melibiose + D-Galactose. D-Gal alpha 1->6D-Gal alpha 1->6D-Glucose + H2O <=> D-Galactose + Melibiose (R05549, EC 3.2.1.22). Catalysed by alpha-galactosidase: melA.
* D-Glucose 1-phosphate <=> UDP-glucose. UTP + D-Glucose 1-phosphate <=> Diphosphate + UDP-glucose (R00289, EC 2.7.7.9). Catalysed by UTP--glucose-1-phosphate uridylyltransferase: galU (Atu3778), exoN (Atu4050).
* D-Glucose 1-phosphate <=> alpha-D-Glucose 6-phosphate (R00959, EC 5.4.2.2). Catalysed by phosphoglucomutase: exoC (Atu4074).
* 3-beta-D-Galactosyl-sn-glycerol <=> Glycerol + D-Galactose. 3-beta-D-Galactosyl-sn-glycerol + H2O <=> D-Galactose + Glycerol (R01104, EC 3.2.1.22). Catalysed by alpha-galactosidase: melA.
* Epimelibiose <=> D-Mannose + D-Galactose. Epimelibiose + H2O <=> D-Mannose + D-Galactose (R01329, EC 3.2.1.22). Catalysed by alpha-galactosidase: melA.
* Melibiitol <=> D-Sorbitol + D-Galactose. Melibiitol + H2O <=> D-Sorbitol + D-Galactose (R02926, EC 3.2.1.22). Catalysed by alpha-galactosidase: melA.

Modules complete in this genome
* UDP-Galf biosynthesis, UDP-Glc => UDP-Galf (M01004)
